Organism: Saccharopolyspora erythraea NRRL 2338. Proteins placed by automatic annotation (unreviewed entries).

Sub-pathway: 2-hydroxy-3-oxobutyl phosphate from D-ribulose 5-phosphate
Step 1 of 1: 3,4-dihydroxy-2-butanone-4-phosphate synthase (EC 4.1.99.12); GTP cyclohydrolase II (EC 3.5.4.25). Genes: ribA (SACE_2123, A4FBK4), ribA (SACE_2786, A4FDE2)
  D-ribulose 5-phosphate = (2S)-2-hydroxy-3-oxobutyl phosphate + formate + H(+) [RHEA:18457]
  GTP + 4 H2O = 2,5-diamino-6-hydroxy-4-(5-phosphoribosylamino)-pyrimidine + formate + 2 phosphate + 3 H(+) [RHEA:23704]

Sub-pathway: 5-amino-6-(D-ribitylamino)uracil from GTP
Step 1 of 4: GTP cyclohydrolase II (EC 3.5.4.25). Genes: toxB (SACE_2884, A4FDN7)
  GTP + 4 H2O = 2,5-diamino-6-hydroxy-4-(5-phosphoribosylamino)-pyrimidine + formate + 2 phosphate + 3 H(+) [RHEA:23704]
Step 2 of 4: diaminohydroxyphosphoribosylaminopyrimidine deaminase (EC 3.5.4.26); 5-amino-6-(5-phosphoribosylamino)uracil reductase (EC 1.1.1.193). Genes: ribG (SACE_2121, A4FBK2), ribD (SACE_2887, A4FDP0)
  2,5-diamino-6-hydroxy-4-(5-phosphoribosylamino)-pyrimidine + H2O + H(+) = 5-amino-6-(5-phospho-D-ribosylamino)uracil + NH4(+) [RHEA:21868]
  5-amino-6-(5-phospho-D-ribitylamino)uracil + NADP(+) = 5-amino-6-(5-phospho-D-ribosylamino)uracil + NADPH + H(+) [RHEA:17845]

Pathway: riboflavin biosynthesis (cofactor biosynthesis) in Saccharopolyspora erythraea NRRL 2338.
